Organism: Marine Group I thaumarchaeote SCGC AAA799-E16. Proteins placed by automatic annotation (unreviewed entries).

Sub-pathway: AMP from adenine
Step 1 of 1: adenine phosphoribosyltransferase (EC 2.4.2.7). Genes: apt (AAA799E16_00975, A0A081S5W3)
  AMP + diphosphate = 5-phospho-alpha-D-ribose 1-diphosphate + adenine [RHEA:16609]

Pathway: AMP biosynthesis via salvage pathway (purine metabolism) in Marine Group I thaumarchaeote SCGC AAA799-E16.
